Organism: Vanilla planifolia
Source: MapMan bin assignment (PLAZA 5.0)

Genes assigned to this bin (1):
- HPP92_021577

MapMan bin: RNA biosynthesis > RNA polymerase I-dependent transcription > transcription initiation factor (CCG/MEE12)
Identifier: 15.2.3
Parent bin: RNA biosynthesis > RNA polymerase I-dependent transcription
